Lus10010632.g targets (part 3 of 4)
Linum usitatissimum, PlantRegMap

Method: promoter scan with the factor's binding motif, no further support

Genes with the motif in their promoter, continued:
Lus10021985.g, Lus10021987.g, Lus10021997.g, Lus10022004.g, Lus10022011.g, Lus10022016.g, Lus10022021.g, Lus10022030.g, Lus10022032.g, Lus10022039.g, Lus10022048.g, Lus10022053.g, Lus10022064.g, Lus10022066.g, Lus10022096.g, Lus10022097.g, Lus10022106.g, Lus10022123.g, Lus10022131.g, Lus10022158.g, Lus10022162.g, Lus10022173.g, Lus10022177.g, Lus10022182.g, Lus10022196.g,
Lus10022206.g, Lus10022210.g, Lus10022211.g, Lus10022216.g, Lus10022222.g, Lus10022224.g, Lus10022227.g, Lus10022251.g, Lus10022253.g, Lus10022308.g, Lus10022314.g, Lus10022315.g, Lus10022319.g, Lus10022326.g, Lus10022333.g, Lus10022334.g, Lus10022335.g, Lus10022336.g, Lus10022344.g, Lus10022345.g, Lus10022347.g, Lus10022362.g, Lus10022381.g, Lus10022399.g, Lus10022405.g,
Lus10022406.g, Lus10022408.g, Lus10022415.g, Lus10022416.g, Lus10022431.g, Lus10022444.g, Lus10022445.g, Lus10022453.g, Lus10022458.g, Lus10022459.g, Lus10022460.g, Lus10022464.g, Lus10022474.g, Lus10022477.g, Lus10022478.g, Lus10022481.g, Lus10022500.g, Lus10022517.g, Lus10022521.g, Lus10022522.g, Lus10022542.g, Lus10022545.g, Lus10022546.g, Lus10022547.g, Lus10022554.g,
Lus10022560.g, Lus10022565.g, Lus10022569.g, Lus10022584.g, Lus10022595.g, Lus10022597.g, Lus10022598.g, Lus10022609.g, Lus10022612.g, Lus10022631.g, Lus10022632.g, Lus10022633.g, Lus10022639.g, Lus10022646.g, Lus10022654.g, Lus10022655.g, Lus10022662.g, Lus10022663.g, Lus10022664.g, Lus10022671.g, Lus10022672.g, Lus10022675.g, Lus10022676.g, Lus10022680.g, Lus10022688.g,
Lus10022699.g, Lus10022703.g, Lus10022704.g, Lus10022708.g, Lus10022709.g, Lus10022723.g, Lus10022724.g, Lus10022728.g, Lus10022739.g, Lus10022743.g, Lus10022752.g, Lus10022753.g, Lus10022756.g, Lus10022757.g, Lus10022759.g, Lus10022761.g, Lus10022763.g, Lus10022767.g, Lus10022770.g, Lus10022781.g, Lus10022783.g, Lus10022791.g, Lus10022803.g, Lus10022808.g, Lus10022811.g,
Lus10022813.g, Lus10022814.g, Lus10022815.g, Lus10022819.g, Lus10022820.g, Lus10022825.g, Lus10022826.g, Lus10022830.g, Lus10022836.g, Lus10022854.g, Lus10022858.g, Lus10022862.g, Lus10022867.g, Lus10022868.g, Lus10022869.g, Lus10022873.g, Lus10022882.g, Lus10022889.g, Lus10022890.g, Lus10022896.g, Lus10022898.g, Lus10022909.g, Lus10022910.g, Lus10022911.g, Lus10022914.g,
Lus10022918.g, Lus10022923.g, Lus10022928.g, Lus10022930.g, Lus10022931.g, Lus10022933.g, Lus10022948.g, Lus10022951.g, Lus10022965.g, Lus10022966.g, Lus10022968.g, Lus10022974.g, Lus10022976.g, Lus10022984.g, Lus10022985.g, Lus10023003.g, Lus10023019.g, Lus10023026.g, Lus10023034.g, Lus10023045.g, Lus10023047.g, Lus10023060.g, Lus10023065.g, Lus10023078.g, Lus10023080.g,
Lus10023086.g, Lus10023102.g, Lus10023114.g, Lus10023121.g, Lus10023123.g, Lus10023128.g, Lus10023129.g, Lus10023132.g, Lus10023135.g, Lus10023138.g, Lus10023140.g, Lus10023141.g, Lus10023147.g, Lus10023149.g, Lus10023151.g, Lus10023152.g, Lus10023156.g, Lus10023165.g, Lus10023182.g, Lus10023183.g, Lus10023201.g, Lus10023203.g, Lus10023219.g, Lus10023224.g, Lus10023228.g,
Lus10023229.g, Lus10023232.g, Lus10023234.g, Lus10023238.g, Lus10023250.g, Lus10023257.g, Lus10023277.g, Lus10023286.g, Lus10023295.g, Lus10023298.g, Lus10023303.g, Lus10023313.g, Lus10023315.g, Lus10023317.g, Lus10023337.g, Lus10023344.g, Lus10023360.g, Lus10023366.g, Lus10023367.g, Lus10023368.g, Lus10023376.g, Lus10023377.g, Lus10023378.g, Lus10023380.g, Lus10023390.g,
Lus10023391.g, Lus10023393.g, Lus10023394.g, Lus10023409.g, Lus10023411.g, Lus10023412.g, Lus10023413.g, Lus10023435.g, Lus10023438.g, Lus10023468.g, Lus10023475.g, Lus10023488.g, Lus10023490.g, Lus10023491.g, Lus10023506.g, Lus10023508.g, Lus10023509.g, Lus10023526.g, Lus10023532.g, Lus10023537.g, Lus10023538.g, Lus10023540.g, Lus10023549.g, Lus10023560.g, Lus10023561.g,
Lus10023563.g, Lus10023575.g, Lus10023576.g, Lus10023581.g, Lus10023589.g, Lus10023590.g, Lus10023606.g, Lus10023607.g, Lus10023621.g, Lus10023626.g, Lus10023630.g, Lus10023632.g, Lus10023637.g, Lus10023658.g, Lus10023660.g, Lus10023663.g, Lus10023666.g, Lus10023667.g, Lus10023686.g, Lus10023687.g, Lus10023696.g, Lus10023699.g, Lus10023702.g, Lus10023703.g, Lus10023705.g,
Lus10023707.g, Lus10023711.g, Lus10023716.g, Lus10023717.g, Lus10023722.g, Lus10023741.g, Lus10023751.g, Lus10023752.g, Lus10023757.g, Lus10023762.g, Lus10023779.g, Lus10023792.g, Lus10023814.g, Lus10023821.g, Lus10023822.g, Lus10023828.g, Lus10023830.g, Lus10023836.g, Lus10023839.g, Lus10023840.g, Lus10023846.g, Lus10023853.g, Lus10023854.g, Lus10023856.g, Lus10023859.g,
Lus10023866.g, Lus10023867.g, Lus10023868.g, Lus10023869.g, Lus10023872.g, Lus10023876.g, Lus10023879.g, Lus10023884.g, Lus10023885.g, Lus10023896.g, Lus10023899.g, Lus10023900.g, Lus10023912.g, Lus10023924.g, Lus10023925.g, Lus10023926.g, Lus10023942.g, Lus10023945.g, Lus10023948.g, Lus10023971.g, Lus10023975.g, Lus10023984.g, Lus10023990.g, Lus10023999.g, Lus10024004.g,
Lus10024025.g, Lus10024032.g, Lus10024040.g, Lus10024045.g, Lus10024049.g, Lus10024050.g, Lus10024053.g, Lus10024064.g, Lus10024074.g, Lus10024078.g, Lus10024083.g, Lus10024095.g, Lus10024097.g, Lus10024101.g, Lus10024106.g, Lus10024120.g, Lus10024122.g, Lus10024134.g, Lus10024137.g, Lus10024143.g, Lus10024146.g, Lus10024154.g, Lus10024160.g, Lus10024183.g, Lus10024186.g,
Lus10024192.g, Lus10024204.g, Lus10024209.g, Lus10024226.g, Lus10024235.g, Lus10024237.g, Lus10024248.g, Lus10024275.g, Lus10024303.g, Lus10024310.g, Lus10024322.g, Lus10024323.g, Lus10024324.g, Lus10024327.g, Lus10024333.g, Lus10024336.g, Lus10024341.g, Lus10024344.g, Lus10024349.g, Lus10024360.g, Lus10024362.g, Lus10024364.g, Lus10024371.g, Lus10024372.g, Lus10024373.g,
Lus10024376.g, Lus10024400.g, Lus10024401.g, Lus10024408.g, Lus10024411.g, Lus10024412.g, Lus10024429.g, Lus10024435.g, Lus10024436.g, Lus10024437.g, Lus10024439.g, Lus10024446.g, Lus10024463.g, Lus10024482.g, Lus10024488.g, Lus10024494.g, Lus10024497.g, Lus10024499.g, Lus10024502.g, Lus10024509.g, Lus10024512.g, Lus10024526.g, Lus10024527.g, Lus10024529.g, Lus10024530.g,
Lus10024535.g, Lus10024542.g, Lus10024556.g, Lus10024557.g, Lus10024565.g, Lus10024566.g, Lus10024572.g, Lus10024586.g, Lus10024587.g, Lus10024594.g, Lus10024595.g, Lus10024597.g, Lus10024599.g, Lus10024621.g, Lus10024625.g, Lus10024629.g, Lus10024634.g, Lus10024637.g, Lus10024642.g, Lus10024658.g, Lus10024661.g, Lus10024662.g, Lus10024682.g, Lus10024692.g, Lus10024695.g,
Lus10024706.g, Lus10024712.g, Lus10024722.g, Lus10024725.g, Lus10024731.g, Lus10024743.g, Lus10024773.g, Lus10024780.g, Lus10024792.g, Lus10024798.g, Lus10024803.g, Lus10024804.g, Lus10024805.g, Lus10024806.g, Lus10024817.g, Lus10024826.g, Lus10024829.g, Lus10024833.g, Lus10024847.g, Lus10024848.g, Lus10024850.g, Lus10024854.g, Lus10024855.g, Lus10024856.g, Lus10024858.g,
Lus10024862.g, Lus10024874.g, Lus10024877.g, Lus10024878.g, Lus10024879.g, Lus10024884.g, Lus10024885.g, Lus10024886.g, Lus10024888.g, Lus10024893.g, Lus10024894.g, Lus10024895.g, Lus10024901.g, Lus10024912.g, Lus10024928.g, Lus10024937.g, Lus10024942.g, Lus10024953.g, Lus10024958.g, Lus10024959.g, Lus10024961.g, Lus10024965.g, Lus10024969.g, Lus10024971.g, Lus10024973.g,
Lus10024975.g, Lus10024979.g, Lus10024982.g, Lus10024993.g, Lus10024994.g, Lus10025001.g, Lus10025010.g, Lus10025011.g, Lus10025043.g, Lus10025045.g, Lus10025055.g, Lus10025057.g, Lus10025063.g, Lus10025069.g, Lus10025079.g, Lus10025083.g, Lus10025100.g, Lus10025106.g, Lus10025109.g, Lus10025140.g, Lus10025145.g, Lus10025146.g, Lus10025150.g, Lus10025151.g, Lus10025153.g,
Lus10025163.g, Lus10025164.g, Lus10025169.g, Lus10025173.g, Lus10025174.g, Lus10025196.g, Lus10025200.g, Lus10025211.g, Lus10025217.g, Lus10025222.g, Lus10025224.g, Lus10025228.g, Lus10025232.g, Lus10025238.g, Lus10025240.g, Lus10025241.g, Lus10025243.g, Lus10025258.g, Lus10025264.g, Lus10025267.g, Lus10025271.g, Lus10025274.g, Lus10025279.g, Lus10025291.g, Lus10025294.g,
Lus10025303.g, Lus10025323.g, Lus10025330.g, Lus10025331.g, Lus10025339.g, Lus10025345.g, Lus10025360.g, Lus10025363.g, Lus10025366.g, Lus10025367.g, Lus10025370.g, Lus10025381.g, Lus10025384.g, Lus10025392.g, Lus10025395.g, Lus10025397.g, Lus10025398.g, Lus10025402.g, Lus10025418.g, Lus10025419.g, Lus10025420.g, Lus10025421.g, Lus10025426.g, Lus10025436.g, Lus10025441.g,
Lus10025443.g, Lus10025454.g, Lus10025469.g, Lus10025470.g, Lus10025479.g, Lus10025486.g, Lus10025495.g, Lus10025500.g, Lus10025505.g, Lus10025514.g, Lus10025516.g, Lus10025526.g, Lus10025530.g, Lus10025541.g, Lus10025558.g, Lus10025563.g, Lus10025567.g, Lus10025573.g, Lus10025574.g, Lus10025586.g, Lus10025591.g, Lus10025595.g, Lus10025600.g, Lus10025605.g, Lus10025608.g,
Lus10025612.g, Lus10025614.g, Lus10025630.g, Lus10025631.g, Lus10025633.g, Lus10025634.g, Lus10025640.g, Lus10025641.g, Lus10025650.g, Lus10025651.g, Lus10025657.g, Lus10025666.g, Lus10025669.g, Lus10025670.g, Lus10025671.g, Lus10025672.g, Lus10025675.g, Lus10025680.g, Lus10025681.g, Lus10025684.g, Lus10025686.g, Lus10025692.g, Lus10025693.g, Lus10025698.g, Lus10025702.g,
Lus10025707.g, Lus10025716.g, Lus10025721.g, Lus10025733.g, Lus10025734.g, Lus10025736.g, Lus10025738.g, Lus10025739.g, Lus10025747.g, Lus10025753.g, Lus10025758.g, Lus10025766.g, Lus10025788.g, Lus10025801.g, Lus10025803.g, Lus10025804.g, Lus10025809.g, Lus10025829.g, Lus10025841.g, Lus10025844.g, Lus10025849.g, Lus10025854.g, Lus10025856.g, Lus10025871.g, Lus10025877.g,
Lus10025887.g, Lus10025890.g, Lus10025899.g, Lus10025902.g, Lus10025903.g, Lus10025904.g, Lus10025917.g, Lus10025924.g, Lus10025938.g, Lus10025941.g, Lus10025959.g, Lus10025960.g, Lus10025966.g, Lus10025967.g, Lus10025972.g, Lus10025975.g, Lus10025985.g, Lus10025987.g, Lus10025988.g, Lus10025992.g, Lus10025994.g, Lus10026005.g, Lus10026016.g, Lus10026017.g, Lus10026020.g,
Lus10026030.g, Lus10026034.g, Lus10026035.g, Lus10026036.g, Lus10026043.g, Lus10026050.g, Lus10026052.g, Lus10026059.g, Lus10026062.g, Lus10026088.g, Lus10026089.g, Lus10026097.g, Lus10026098.g, Lus10026103.g, Lus10026106.g, Lus10026108.g, Lus10026125.g, Lus10026129.g, Lus10026140.g, Lus10026141.g, Lus10026148.g, Lus10026155.g, Lus10026162.g, Lus10026182.g, Lus10026192.g,
Lus10026199.g, Lus10026204.g, Lus10026211.g, Lus10026220.g, Lus10026221.g, Lus10026222.g, Lus10026225.g, Lus10026229.g, Lus10026238.g, Lus10026241.g, Lus10026242.g, Lus10026246.g, Lus10026247.g, Lus10026271.g, Lus10026275.g, Lus10026287.g, Lus10026302.g, Lus10026313.g, Lus10026325.g, Lus10026328.g, Lus10026338.g, Lus10026342.g, Lus10026361.g, Lus10026366.g, Lus10026367.g,
Lus10026369.g, Lus10026371.g, Lus10026372.g, Lus10026387.g, Lus10026395.g, Lus10026399.g, Lus10026403.g, Lus10026405.g, Lus10026410.g, Lus10026412.g, Lus10026413.g, Lus10026414.g, Lus10026419.g, Lus10026421.g, Lus10026424.g, Lus10026428.g, Lus10026429.g, Lus10026437.g, Lus10026440.g, Lus10026460.g, Lus10026468.g, Lus10026473.g, Lus10026475.g, Lus10026476.g, Lus10026479.g,
Lus10026487.g, Lus10026497.g, Lus10026504.g, Lus10026505.g, Lus10026564.g, Lus10026565.g, Lus10026566.g, Lus10026568.g, Lus10026572.g, Lus10026582.g, Lus10026583.g, Lus10026584.g, Lus10026589.g, Lus10026604.g, Lus10026609.g, Lus10026624.g, Lus10026630.g, Lus10026632.g, Lus10026633.g, Lus10026636.g, Lus10026653.g, Lus10026657.g, Lus10026664.g, Lus10026669.g, Lus10026670.g,
Lus10026671.g, Lus10026672.g, Lus10026673.g, Lus10026674.g, Lus10026675.g, Lus10026680.g, Lus10026683.g, Lus10026687.g, Lus10026691.g, Lus10026693.g, Lus10026694.g, Lus10026695.g, Lus10026699.g, Lus10026705.g, Lus10026710.g, Lus10026711.g, Lus10026712.g, Lus10026714.g, Lus10026716.g, Lus10026721.g, Lus10026725.g, Lus10026729.g, Lus10026731.g, Lus10026736.g, Lus10026742.g,
Lus10026744.g, Lus10026749.g, Lus10026751.g, Lus10026754.g, Lus10026762.g, Lus10026768.g, Lus10026769.g, Lus10026772.g, Lus10026776.g, Lus10026795.g, Lus10026798.g, Lus10026819.g, Lus10026826.g, Lus10026827.g, Lus10026834.g, Lus10026840.g, Lus10026841.g, Lus10026848.g, Lus10026849.g, Lus10026863.g, Lus10026867.g, Lus10026880.g, Lus10026905.g, Lus10026914.g, Lus10026924.g,
Lus10026938.g, Lus10026959.g, Lus10026972.g, Lus10026977.g, Lus10026988.g, Lus10026998.g, Lus10027002.g, Lus10027023.g, Lus10027027.g, Lus10027030.g, Lus10027031.g, Lus10027035.g, Lus10027036.g, Lus10027042.g, Lus10027049.g, Lus10027067.g, Lus10027077.g, Lus10027080.g, Lus10027108.g, Lus10027111.g, Lus10027114.g, Lus10027123.g, Lus10027125.g, Lus10027132.g, Lus10027161.g,
Lus10027169.g, Lus10027172.g, Lus10027175.g, Lus10027176.g, Lus10027178.g, Lus10027179.g, Lus10027183.g, Lus10027189.g, Lus10027190.g, Lus10027192.g, Lus10027193.g, Lus10027197.g, Lus10027198.g, Lus10027199.g, Lus10027201.g, Lus10027204.g, Lus10027211.g, Lus10027212.g, Lus10027215.g, Lus10027221.g, Lus10027231.g, Lus10027232.g, Lus10027236.g, Lus10027264.g, Lus10027272.g,
Lus10027287.g, Lus10027291.g, Lus10027292.g, Lus10027295.g, Lus10027301.g, Lus10027318.g, Lus10027319.g, Lus10027321.g, Lus10027330.g, Lus10027336.g, Lus10027342.g, Lus10027346.g, Lus10027351.g, Lus10027363.g, Lus10027364.g, Lus10027368.g, Lus10027378.g, Lus10027379.g, Lus10027383.g, Lus10027385.g, Lus10027386.g, Lus10027391.g, Lus10027392.g, Lus10027396.g, Lus10027398.g,
Lus10027403.g, Lus10027412.g, Lus10027423.g, Lus10027424.g, Lus10027426.g, Lus10027428.g, Lus10027429.g, Lus10027436.g, Lus10027440.g, Lus10027454.g, Lus10027460.g, Lus10027470.g, Lus10027472.g, Lus10027480.g, Lus10027482.g, Lus10027487.g, Lus10027490.g, Lus10027497.g, Lus10027500.g, Lus10027504.g, Lus10027506.g, Lus10027509.g, Lus10027510.g, Lus10027513.g, Lus10027515.g,
Lus10027518.g, Lus10027519.g, Lus10027525.g, Lus10027529.g, Lus10027532.g, Lus10027533.g, Lus10027537.g, Lus10027538.g, Lus10027539.g, Lus10027543.g, Lus10027552.g, Lus10027554.g, Lus10027557.g, Lus10027587.g, Lus10027589.g, Lus10027592.g, Lus10027595.g, Lus10027596.g, Lus10027609.g, Lus10027614.g, Lus10027621.g, Lus10027628.g, Lus10027633.g, Lus10027642.g, Lus10027656.g,
Lus10027662.g, Lus10027669.g, Lus10027679.g, Lus10027687.g, Lus10027695.g, Lus10027706.g, Lus10027713.g, Lus10027719.g, Lus10027720.g, Lus10027730.g, Lus10027733.g, Lus10027741.g, Lus10027742.g, Lus10027748.g, Lus10027756.g, Lus10027761.g, Lus10027764.g, Lus10027776.g, Lus10027778.g, Lus10027779.g, Lus10027780.g, Lus10027798.g, Lus10027802.g, Lus10027803.g, Lus10027804.g,
Lus10027809.g, Lus10027812.g, Lus10027818.g, Lus10027826.g, Lus10027828.g, Lus10027839.g, Lus10027840.g, Lus10027842.g, Lus10027844.g, Lus10027848.g, Lus10027853.g, Lus10027862.g, Lus10027863.g, Lus10027867.g, Lus10027868.g, Lus10027871.g, Lus10027878.g, Lus10027879.g, Lus10027881.g, Lus10027898.g, Lus10027899.g, Lus10027901.g, Lus10027904.g, Lus10027909.g, Lus10027920.g,
Lus10027921.g, Lus10027947.g, Lus10027948.g, Lus10027952.g, Lus10027962.g, Lus10027964.g, Lus10027968.g, Lus10027970.g, Lus10027971.g, Lus10027972.g, Lus10027979.g, Lus10027986.g, Lus10027987.g, Lus10027998.g, Lus10027999.g, Lus10028002.g, Lus10028016.g, Lus10028021.g, Lus10028031.g, Lus10028035.g, Lus10028036.g, Lus10028037.g, Lus10028038.g, Lus10028044.g, Lus10028054.g,
Lus10028056.g, Lus10028063.g, Lus10028065.g, Lus10028084.g, Lus10028085.g, Lus10028097.g, Lus10028111.g, Lus10028119.g, Lus10028129.g, Lus10028135.g, Lus10028142.g, Lus10028154.g, Lus10028165.g, Lus10028168.g, Lus10028169.g, Lus10028171.g, Lus10028174.g, Lus10028178.g, Lus10028179.g, Lus10028182.g, Lus10028189.g, Lus10028193.g, Lus10028197.g, Lus10028204.g, Lus10028210.g,
Lus10028214.g, Lus10028221.g, Lus10028225.g, Lus10028252.g, Lus10028254.g, Lus10028255.g, Lus10028258.g, Lus10028265.g, Lus10028267.g, Lus10028281.g, Lus10028283.g, Lus10028284.g, Lus10028285.g, Lus10028288.g, Lus10028293.g, Lus10028297.g, Lus10028299.g, Lus10028301.g, Lus10028302.g, Lus10028304.g, Lus10028305.g, Lus10028309.g, Lus10028318.g, Lus10028319.g, Lus10028322.g,
Lus10028333.g, Lus10028341.g, Lus10028352.g, Lus10028361.g, Lus10028362.g, Lus10028374.g, Lus10028378.g, Lus10028385.g, Lus10028392.g, Lus10028399.g, Lus10028401.g, Lus10028419.g, Lus10028429.g, Lus10028443.g, Lus10028444.g, Lus10028445.g, Lus10028446.g, Lus10028447.g, Lus10028448.g, Lus10028451.g, Lus10028457.g, Lus10028460.g, Lus10028461.g, Lus10028469.g, Lus10028470.g,
Lus10028471.g, Lus10028472.g, Lus10028476.g, Lus10028480.g, Lus10028488.g, Lus10028495.g, Lus10028496.g, Lus10028497.g, Lus10028499.g, Lus10028520.g, Lus10028534.g, Lus10028538.g, Lus10028540.g, Lus10028549.g, Lus10028555.g, Lus10028556.g, Lus10028559.g, Lus10028562.g, Lus10028564.g, Lus10028574.g, Lus10028583.g, Lus10028588.g, Lus10028591.g, Lus10028592.g, Lus10028599.g,
Lus10028600.g, Lus10028604.g, Lus10028615.g, Lus10028622.g, Lus10028624.g, Lus10028627.g, Lus10028630.g, Lus10028632.g, Lus10028633.g, Lus10028656.g, Lus10028657.g, Lus10028658.g, Lus10028659.g, Lus10028662.g, Lus10028671.g, Lus10028675.g, Lus10028679.g, Lus10028681.g, Lus10028682.g, Lus10028683.g, Lus10028685.g, Lus10028686.g, Lus10028694.g, Lus10028695.g, Lus10028704.g,
Lus10028707.g, Lus10028708.g, Lus10028709.g, Lus10028711.g, Lus10028713.g, Lus10028730.g, Lus10028742.g, Lus10028746.g, Lus10028751.g, Lus10028759.g, Lus10028770.g, Lus10028772.g, Lus10028792.g, Lus10028793.g, Lus10028794.g, Lus10028801.g, Lus10028803.g, Lus10028805.g, Lus10028809.g, Lus10028810.g, Lus10028815.g, Lus10028822.g, Lus10028827.g, Lus10028828.g, Lus10028829.g,
Lus10028831.g, Lus10028854.g, Lus10028858.g, Lus10028861.g, Lus10028865.g, Lus10028866.g, Lus10028869.g, Lus10028870.g, Lus10028871.g, Lus10028872.g, Lus10028873.g, Lus10028882.g, Lus10028887.g, Lus10028892.g, Lus10028896.g, Lus10028909.g, Lus10028911.g, Lus10028922.g, Lus10028923.g, Lus10028932.g, Lus10028944.g, Lus10028960.g, Lus10028963.g, Lus10028972.g, Lus10028974.g,
Lus10028984.g, Lus10028985.g, Lus10028988.g, Lus10028989.g, Lus10028991.g, Lus10029001.g, Lus10029011.g, Lus10029019.g, Lus10029020.g, Lus10029023.g, Lus10029024.g, Lus10029037.g, Lus10029042.g, Lus10029043.g, Lus10029060.g, Lus10029068.g, Lus10029069.g, Lus10029070.g, Lus10029074.g, Lus10029080.g, Lus10029099.g, Lus10029114.g, Lus10029125.g, Lus10029127.g, Lus10029128.g,
Lus10029131.g, Lus10029141.g, Lus10029151.g, Lus10029152.g, Lus10029153.g, Lus10029157.g, Lus10029161.g, Lus10029162.g, Lus10029169.g, Lus10029191.g, Lus10029200.g, Lus10029204.g, Lus10029216.g, Lus10029219.g, Lus10029220.g, Lus10029222.g, Lus10029226.g, Lus10029227.g, Lus10029229.g, Lus10029232.g, Lus10029240.g, Lus10029242.g, Lus10029246.g, Lus10029247.g, Lus10029248.g,
Lus10029255.g, Lus10029263.g, Lus10029266.g, Lus10029272.g, Lus10029274.g, Lus10029276.g, Lus10029278.g, Lus10029280.g, Lus10029281.g, Lus10029283.g, Lus10029289.g, Lus10029294.g, Lus10029296.g, Lus10029307.g, Lus10029313.g, Lus10029330.g, Lus10029336.g, Lus10029339.g, Lus10029340.g, Lus10029353.g, Lus10029364.g, Lus10029370.g, Lus10029371.g, Lus10029373.g, Lus10029375.g,
Lus10029387.g, Lus10029390.g, Lus10029396.g, Lus10029398.g, Lus10029400.g, Lus10029405.g, Lus10029408.g, Lus10029416.g, Lus10029420.g, Lus10029429.g, Lus10029430.g, Lus10029431.g, Lus10029432.g, Lus10029437.g, Lus10029438.g, Lus10029455.g, Lus10029456.g, Lus10029465.g, Lus10029495.g, Lus10029500.g, Lus10029509.g, Lus10029523.g, Lus10029528.g, Lus10029530.g, Lus10029536.g,
Lus10029538.g, Lus10029549.g, Lus10029567.g, Lus10029585.g, Lus10029590.g, Lus10029601.g, Lus10029602.g, Lus10029612.g, Lus10029613.g, Lus10029620.g, Lus10029625.g, Lus10029626.g, Lus10029634.g, Lus10029637.g, Lus10029639.g, Lus10029641.g, Lus10029657.g, Lus10029665.g, Lus10029668.g, Lus10029669.g, Lus10029672.g, Lus10029674.g, Lus10029677.g, Lus10029683.g, Lus10029688.g,
Lus10029702.g, Lus10029707.g, Lus10029717.g, Lus10029718.g, Lus10029725.g, Lus10029733.g, Lus10029737.g, Lus10029745.g, Lus10029761.g, Lus10029766.g, Lus10029768.g, Lus10029769.g, Lus10029770.g, Lus10029774.g, Lus10029779.g, Lus10029808.g, Lus10029809.g, Lus10029817.g, Lus10029825.g, Lus10029826.g, Lus10029829.g, Lus10029832.g, Lus10029848.g, Lus10029851.g, Lus10029861.g,
Lus10029870.g, Lus10029872.g, Lus10029873.g, Lus10029877.g, Lus10029886.g, Lus10029887.g, Lus10029889.g, Lus10029892.g, Lus10029893.g, Lus10029898.g, Lus10029900.g, Lus10029912.g, Lus10029930.g, Lus10029941.g, Lus10029942.g, Lus10029944.g, Lus10029955.g, Lus10029956.g, Lus10029961.g, Lus10029963.g, Lus10029969.g, Lus10029975.g, Lus10029990.g, Lus10029993.g, Lus10029995.g,
Lus10029996.g, Lus10029997.g, Lus10029999.g, Lus10030005.g, Lus10030029.g, Lus10030031.g, Lus10030033.g, Lus10030034.g, Lus10030042.g, Lus10030044.g, Lus10030075.g, Lus10030079.g, Lus10030088.g, Lus10030090.g, Lus10030098.g, Lus10030117.g, Lus10030120.g, Lus10030128.g, Lus10030129.g, Lus10030131.g, Lus10030163.g, Lus10030164.g, Lus10030165.g, Lus10030167.g, Lus10030173.g,
Lus10030175.g, Lus10030186.g, Lus10030190.g, Lus10030194.g, Lus10030195.g, Lus10030196.g, Lus10030197.g, Lus10030199.g, Lus10030203.g, Lus10030211.g, Lus10030212.g, Lus10030215.g, Lus10030217.g, Lus10030220.g, Lus10030222.g, Lus10030225.g, Lus10030229.g, Lus10030230.g, Lus10030236.g, Lus10030242.g, Lus10030245.g, Lus10030248.g, Lus10030249.g, Lus10030250.g, Lus10030257.g,
Lus10030261.g, Lus10030262.g, Lus10030268.g, Lus10030273.g, Lus10030274.g, Lus10030289.g, Lus10030290.g, Lus10030292.g, Lus10030295.g, Lus10030298.g, Lus10030301.g, Lus10030311.g, Lus10030314.g, Lus10030334.g, Lus10030336.g, Lus10030339.g, Lus10030344.g, Lus10030346.g, Lus10030349.g, Lus10030354.g, Lus10030355.g, Lus10030359.g, Lus10030364.g, Lus10030365.g, Lus10030367.g,
Lus10030376.g, Lus10030390.g, Lus10030398.g, Lus10030402.g, Lus10030404.g, Lus10030414.g, Lus10030415.g, Lus10030421.g, Lus10030424.g, Lus10030426.g, Lus10030427.g, Lus10030429.g, Lus10030435.g, Lus10030437.g, Lus10030443.g, Lus10030449.g, Lus10030470.g, Lus10030472.g, Lus10030473.g, Lus10030482.g, Lus10030484.g, Lus10030485.g, Lus10030492.g, Lus10030494.g, Lus10030500.g,
Lus10030504.g, Lus10030514.g, Lus10030523.g, Lus10030526.g, Lus10030528.g, Lus10030529.g, Lus10030530.g, Lus10030531.g, Lus10030532.g, Lus10030535.g, Lus10030536.g, Lus10030548.g, Lus10030550.g, Lus10030556.g, Lus10030559.g, Lus10030562.g, Lus10030565.g, Lus10030566.g, Lus10030568.g, Lus10030585.g, Lus10030586.g, Lus10030606.g, Lus10030609.g, Lus10030610.g, Lus10030611.g,
Lus10030612.g, Lus10030629.g, Lus10030651.g, Lus10030658.g, Lus10030659.g, Lus10030661.g, Lus10030664.g, Lus10030666.g, Lus10030679.g, Lus10030687.g, Lus10030690.g, Lus10030692.g, Lus10030694.g, Lus10030698.g, Lus10030705.g, Lus10030708.g, Lus10030720.g, Lus10030723.g, Lus10030729.g, Lus10030731.g, Lus10030740.g, Lus10030751.g, Lus10030754.g, Lus10030762.g, Lus10030763.g,
Lus10030766.g, Lus10030776.g, Lus10030783.g, Lus10030793.g, Lus10030802.g, Lus10030803.g, Lus10030804.g, Lus10030810.g, Lus10030815.g, Lus10030823.g, Lus10030825.g, Lus10030826.g, Lus10030828.g, Lus10030829.g, Lus10030838.g, Lus10030861.g, Lus10030876.g, Lus10030878.g, Lus10030879.g, Lus10030880.g, Lus10030883.g, Lus10030904.g, Lus10030905.g, Lus10030915.g, Lus10030918.g,
Lus10030924.g, Lus10030927.g, Lus10030935.g, Lus10030936.g, Lus10030948.g, Lus10030956.g, Lus10030958.g, Lus10030966.g, Lus10030970.g, Lus10030971.g, Lus10030982.g, Lus10030990.g, Lus10031003.g, Lus10031004.g, Lus10031005.g, Lus10031011.g, Lus10031013.g, Lus10031016.g, Lus10031017.g, Lus10031021.g, Lus10031031.g, Lus10031047.g, Lus10031049.g, Lus10031053.g, Lus10031054.g,
Lus10031057.g, Lus10031061.g, Lus10031068.g, Lus10031069.g, Lus10031076.g, Lus10031079.g, Lus10031086.g, Lus10031087.g, Lus10031090.g, Lus10031091.g, Lus10031096.g, Lus10031124.g, Lus10031130.g, Lus10031151.g, Lus10031180.g, Lus10031195.g, Lus10031196.g, Lus10031200.g, Lus10031201.g, Lus10031211.g, Lus10031214.g, Lus10031219.g, Lus10031231.g, Lus10031232.g, Lus10031234.g,
Lus10031236.g, Lus10031239.g, Lus10031248.g, Lus10031249.g, Lus10031253.g, Lus10031254.g, Lus10031257.g, Lus10031259.g, Lus10031266.g, Lus10031267.g, Lus10031271.g, Lus10031272.g, Lus10031281.g, Lus10031294.g, Lus10031295.g, Lus10031298.g, Lus10031299.g, Lus10031300.g, Lus10031305.g, Lus10031306.g, Lus10031308.g, Lus10031309.g, Lus10031310.g, Lus10031312.g, Lus10031317.g,
Lus10031318.g, Lus10031319.g, Lus10031325.g, Lus10031326.g, Lus10031330.g, Lus10031333.g, Lus10031336.g, Lus10031337.g, Lus10031342.g, Lus10031345.g, Lus10031346.g, Lus10031347.g, Lus10031348.g, Lus10031350.g, Lus10031351.g, Lus10031353.g, Lus10031356.g, Lus10031358.g, Lus10031364.g, Lus10031366.g, Lus10031371.g, Lus10031372.g, Lus10031375.g, Lus10031377.g, Lus10031385.g,
Lus10031387.g, Lus10031388.g, Lus10031390.g, Lus10031392.g, Lus10031400.g, Lus10031409.g, Lus10031411.g, Lus10031421.g, Lus10031422.g, Lus10031425.g, Lus10031426.g, Lus10031429.g, Lus10031434.g, Lus10031438.g, Lus10031452.g, Lus10031461.g, Lus10031476.g, Lus10031477.g, Lus10031481.g, Lus10031482.g, Lus10031496.g, Lus10031500.g, Lus10031502.g, Lus10031508.g, Lus10031509.g,
Lus10031520.g, Lus10031521.g, Lus10031526.g, Lus10031527.g, Lus10031532.g, Lus10031535.g, Lus10031537.g, Lus10031549.g, Lus10031559.g, Lus10031561.g, Lus10031563.g, Lus10031571.g, Lus10031589.g, Lus10031594.g, Lus10031596.g, Lus10031610.g, Lus10031612.g, Lus10031619.g, Lus10031620.g, Lus10031637.g, Lus10031641.g, Lus10031644.g, Lus10031646.g, Lus10031652.g, Lus10031655.g,
Lus10031657.g, Lus10031672.g, Lus10031675.g, Lus10031677.g, Lus10031679.g, Lus10031680.g, Lus10031681.g, Lus10031684.g, Lus10031709.g, Lus10031710.g, Lus10031712.g, Lus10031726.g, Lus10031727.g, Lus10031734.g, Lus10031735.g, Lus10031756.g, Lus10031768.g, Lus10031769.g, Lus10031772.g, Lus10031787.g, Lus10031796.g, Lus10031804.g, Lus10031805.g, Lus10031807.g, Lus10031808.g,
Lus10031811.g, Lus10031818.g, Lus10031819.g, Lus10031820.g, Lus10031821.g, Lus10031824.g, Lus10031827.g, Lus10031828.g, Lus10031831.g, Lus10031835.g, Lus10031838.g, Lus10031839.g, Lus10031850.g, Lus10031858.g, Lus10031860.g, Lus10031865.g, Lus10031866.g, Lus10031868.g, Lus10031869.g, Lus10031870.g, Lus10031874.g, Lus10031875.g, Lus10031876.g, Lus10031877.g, Lus10031878.g,
Lus10031885.g, Lus10031886.g, Lus10031887.g, Lus10031888.g, Lus10031897.g, Lus10031899.g, Lus10031900.g, Lus10031903.g, Lus10031924.g, Lus10031926.g, Lus10031929.g, Lus10031939.g, Lus10031953.g, Lus10031959.g, Lus10031973.g, Lus10031977.g, Lus10031984.g, Lus10031995.g, Lus10032002.g, Lus10032003.g, Lus10032035.g, Lus10032040.g, Lus10032048.g, Lus10032056.g, Lus10032057.g,
Lus10032062.g, Lus10032063.g, Lus10032066.g, Lus10032070.g, Lus10032075.g, Lus10032077.g, Lus10032081.g, Lus10032093.g, Lus10032094.g, Lus10032100.g, Lus10032112.g, Lus10032115.g, Lus10032129.g, Lus10032145.g, Lus10032148.g, Lus10032151.g, Lus10032155.g, Lus10032157.g, Lus10032160.g, Lus10032162.g, Lus10032170.g, Lus10032181.g, Lus10032185.g, Lus10032190.g, Lus10032191.g,
Lus10032194.g, Lus10032195.g, Lus10032197.g, Lus10032199.g, Lus10032202.g, Lus10032203.g, Lus10032208.g, Lus10032232.g, Lus10032234.g, Lus10032260.g, Lus10032266.g, Lus10032269.g, Lus10032276.g, Lus10032277.g, Lus10032278.g, Lus10032288.g, Lus10032296.g, Lus10032297.g, Lus10032313.g, Lus10032317.g, Lus10032336.g, Lus10032341.g, Lus10032342.g, Lus10032343.g, Lus10032352.g,
Lus10032353.g, Lus10032358.g, Lus10032364.g, Lus10032365.g, Lus10032378.g, Lus10032382.g, Lus10032388.g, Lus10032390.g, Lus10032391.g, Lus10032397.g, Lus10032405.g, Lus10032407.g, Lus10032409.g, Lus10032411.g, Lus10032416.g, Lus10032417.g, Lus10032428.g, Lus10032439.g, Lus10032450.g, Lus10032453.g, Lus10032475.g, Lus10032480.g, Lus10032497.g, Lus10032498.g, Lus10032504.g,
Lus10032508.g, Lus10032509.g, Lus10032513.g, Lus10032517.g, Lus10032523.g, Lus10032531.g, Lus10032545.g, Lus10032549.g, Lus10032558.g, Lus10032561.g, Lus10032562.g, Lus10032574.g, Lus10032584.g, Lus10032598.g, Lus10032612.g, Lus10032613.g, Lus10032617.g, Lus10032618.g, Lus10032623.g, Lus10032639.g, Lus10032640.g, Lus10032643.g, Lus10032656.g, Lus10032657.g, Lus10032682.g
